Organism: Cucumis sativus
Source: MapMan bin assignment (MapMan store resource 536)

Genes assigned to this bin (2):
- csav3_6g008550
- csav3_5g036970

MapMan bin: Protein biosynthesis > ribosome biogenesis > small ribosomal subunit (SSU) > SSU processome > pre-40S ribosomal subunit nuclear assembly > UtpC module > assembly factor (UTP22)
Identifier: 17.1.3.2.1.4.1
Parent bin: Protein biosynthesis > ribosome biogenesis > small ribosomal subunit (SSU) > SSU processome > pre-40S ribosomal subunit nuclear assembly > UtpC module
